Pathway: Valine, leucine and isoleucine biosynthesis - Microcebus murinus (gray mouse lemur)
KEGG pathway mmur00290
Organism: Microcebus murinus (gray mouse lemur) (Eukaryotes > Animals > Mammals > Primates)
Derived from the reference map by orthology, which does not show that the pathway is active here.
Class: Metabolism > Amino acid metabolism

[Reactions]
3-Methyl-2-oxobutanoic acid => L-Valine. L-Valine + 2-Oxoglutarate <=> 3-Methyl-2-oxobutanoic acid + L-Glutamate (R01214, EC 2.6.1.42). Catalysed by branched-chain amino acid aminotransferase: BCAT1 (105857290), BCAT2 (105865591).
(S)-3-Methyl-2-oxopentanoic acid => L-Isoleucine. L-Isoleucine + 2-Oxoglutarate <=> (S)-3-Methyl-2-oxopentanoic acid + L-Glutamate (R02199, EC 2.6.1.42). Catalysed by branched-chain amino acid aminotransferase: BCAT1, BCAT2.
L-Threonine => 2-Oxobutanoate. L-Threonine <=> 2-Oxobutanoate + Ammonia (R00996, EC 4.3.1.19). Catalysed by L-serine/L-threonine ammonia-lyase: SDSL (105864381), SDS (105864384).
L-Leucine <=> 4-Methyl-2-oxopentanoate. L-Leucine + 2-Oxoglutarate <=> 4-Methyl-2-oxopentanoate + L-Glutamate (R01090, EC 2.6.1.42). Catalysed by branched-chain amino acid aminotransferase: BCAT1, BCAT2.

[Compounds on the reference map, across all species]
Pyruvate; Acetyl-CoA; 2-Oxobutanoate; L-Leucine; 3-Methyl-2-oxobutanoic acid; L-Valine; L-Threonine; 4-Methyl-2-oxopentanoate; L-Isoleucine; (S)-3-Methyl-2-oxopentanoic acid; 2-Methylmaleate; alpha-Isopropylmalate; (R)-2-Methylmalate; 2-Isopropylmaleate; 3-Hydroxy-3-methyl-2-oxobutanoic acid; (2S)-2-Isopropyl-3-oxosuccinate; (R)-2,3-Dihydroxy-3-methylbutanoate; (2R,3S)-3-Isopropylmalate; (S)-2-Aceto-2-hydroxybutanoate; (R)-2,3-Dihydroxy-3-methylpentanoate; (S)-2-Acetolactate; D-erythro-3-Methylmalate; (R)-3-Hydroxy-3-methyl-2-oxopentanoate

[Related pathways]
Glycine, serine and threonine metabolism; Valine, leucine and isoleucine degradation; Pyruvate metabolism
